A KEGG organism pathway
Organism: Gorilla gorilla gorilla (western lowland gorilla) (Eukaryotes > Animals > Mammals > Primates)
Projected from a reference pathway through KEGG orthologs, so not all of it need apply to this organism.

Interactions and regulation (reference wiring, genes placed by orthology):
MAP2K5 activates MAPK7 by phosphorylation.
MAPK7 induces expression of PTGS2, MEF2C, JUN, CCND1/101144860 [CCND1], FOS and ELK1.
OXT activates OXTR.
OXTR activates GNAQ, GNAS/101132215 [GNAS], GNAI3 group (GNAI3, GNAI2, GNAI1, GNAO1) and CACNA1C group (CACNA1C, CACNA1D, CACNA1F, CACNA1S, CACNB1, CACNB2, CACNB3, CACNB4, CACNA2D1, CACNA2D2, CACNA2D3, CACNA2D4, CACNG1, CACNG2, CACNG3, CACNG4, CACNG5, CACNG6, CACNG7, CACNG8).
OXTR indirectly activates RHOA.
GNAQ activates HRAS/KRAS/NRAS and PLCB3 group (PLCB3, PLCB2, PLCB1, PLCB4).
GNAQ inhibits KCNJ2 group (KCNJ2, KCNJ12, KCNJ14, 109026822 [KCNJ12_18], 129533583 [KCNJ12_18]).
HRAS/KRAS/NRAS activates RAF1.
RAF1 activates MAP2K1/MAP2K2 by phosphorylation.
MAP2K1/MAP2K2 activates MAPK3/MAPK1 by phosphorylation.
MAPK3/MAPK1 activates PLA2G4C group (PLA2G4C, PLA2G4E, PLA2G4F, PLA2G4A, PLA2G4D, PLA2G4B, 129529226 [PLA2G4], 129531982 [PLA2G4], 129532042 [PLA2G4], 129534588 [PLA2G4], 134758744 [PLA2G4]) by phosphorylation.
MAPK3/MAPK1 induces expression of PTGS2, MEF2C, JUN, CCND1/101144860 [CCND1], FOS and ELK1.
PLA2G4C group activates Arachidonate.
PLCB3 group activates Diacylglycerol and D-myo-Inositol 1,4,5-trisphosphate.
D-myo-Inositol 1,4,5-trisphosphate activates ITPR1/ITPR2/ITPR3.
Diacylglycerol activates PRKCA/PRKCB/PRKCG.
PRKCA/PRKCB/PRKCG activates CD38 and EEF2K.
PRKCA/PRKCB/PRKCG activates RAF1 by phosphorylation.
CD38 activates Cyclic ADP-ribose.
Cyclic ADP-ribose activates TRPM2 and RYR1/RYR2/RYR3.
EEF2K inhibits EEF2 by phosphorylation.
RHOA activates ROCK1/ROCK2.
ROCK1/ROCK2 inhibits PPP1CB group (PPP1CB, PPP1CC, PPP1CA, PPP1R12A, PPP1R12B, PPP1R12C, 115933218 [PPP1R12C]) by phosphorylation.
PPP1CB group activates MYL6B group (MYL6B, MYL6, MYL9, 101139541 [MYL6], 109026304 [MYL6]) by dephosphorylation.
GNAI3 group activates KCNJ3 group (KCNJ3, KCNJ6, KCNJ9, KCNJ5).
GNAI3 group inhibits ADCY1 group (ADCY1, ADCY2, ADCY3, ADCY4, ADCY5, ADCY6, ADCY7, ADCY8, ADCY9).
GNAI3 group indirectly activates PLCB3 group, PIK3CG/PIK3R6/PIK3R5 and SRC.
ADCY1 group activates 3',5'-Cyclic AMP.
3',5'-Cyclic AMP activates PRKACB/PRKACG/PRKACA.
PIK3CG/PIK3R6/PIK3R5 indirectly activates EGFR.
EGFR indirectly activates MAPK3/MAPK1.
MAPK3/MAPK1 induces expression of CDKN1A.
PLCB3 group indirectly activates EGFR.
SRC indirectly activates EGFR.
GNAS/101132215 [GNAS] activates ADCY1 group.
Calcium cation activates PRKCA/PRKCB/PRKCG and CALM2 group (CALM2, CALML4, CALM1, CALML5, CALML3, CALM3, CALML6, 101140627 [CALM]).
CALM2 group activates PPP3CB group (PPP3CB, PPP3CA, PPP3CC, PPP3R2, PPP3R1), CAMKK2, CAMK1D group (CAMK1D, CAMK1, CAMK1G, CAMK2D, CAMK2G, CAMK2B, CAMK2A, CAMK4) and MYLK3 group (MYLK3, MYLK2, MYLK, MYLK4).
PPP3CB group activates NFATC1 group (NFATC1, NFATC2, NFATC3, NFATC4) by dephosphorylation.
NFATC1 group induces expression of PTGS2, RGS2 and RCAN1.
CAMK1D group activates NOS3.
NOS3 activates Nitric oxide.
Nitric oxide activates GUCY1A1 group (GUCY1A1, GUCY1A2, GUCY1B1, 101128425 [GUCY1B]).
GUCY1A1 group activates 3',5'-Cyclic GMP.
CAMKK2 activates PRKAA2 group (PRKAA2, PRKAA1, PRKAB1, PRKAB2, PRKAG2, PRKAG3, PRKAG1).
MYLK3 group activates MYL6B group by phosphorylation.
NPPA activates NPR1/NPR2.
NPR1/NPR2 activates 3',5'-Cyclic GMP.
ACTG1/ACTB/101152821 [ACTB_G1] binds MYL6B group.

Genes:
MYLK3 (101142619): myosin light chain kinase 3 isoform X1 [K00907; EC 2.7.11.18]
MYLK2 (101143745): myosin light chain kinase 2, skeletal/cardiac muscle [K00907; EC 2.7.11.18]
MYLK (101151517): myosin light chain kinase, smooth muscle isoform X2 [K00907; EC 2.7.11.18]
MYLK4 (101151667): myosin light chain kinase family member 4 isoform X2 [K00907; EC 2.7.11.18]
CD38 (101149825): ADP-ribosyl cyclase/cyclic ADP-ribose hydrolase 1 [K01242; EC 3.2.2.6, 2.4.99.20]
CALM2 (101139013): calmodulin-2 isoform X1 [K02183]
CALML4 (101139397): calmodulin-like protein 4 isoform X1 [K02183]
101140627: calmodulin-2-like [K02183]
CALM1 (101149474): calmodulin-1 [K02183]
CALML5 (101151113): calmodulin-like protein 5 [K02183]
CALML3 (101151475): calmodulin-like protein 3 [K02183]
CALM3 (129528583): calmodulin-3 [K02183]
CALML6 (129532589): calmodulin-like protein 6 isoform X1 [K02183]
PRKCA (101124828): protein kinase [K02677; EC 2.7.11.13]
HRAS (101136425): GTPase HRas isoform X1 [K02833]
EEF2 (101125447): elongation factor 2 [K03234]
OXTR (101127687): oxytocin receptor [K04229]
PRKACB (101134260): cAMP-dependent protein kinase catalytic subunit beta isoform X1 [K04345; EC 2.7.11.11]
PRKACG (101151469): cAMP-dependent protein kinase catalytic subunit gamma [K04345; EC 2.7.11.11]
PRKACA (129528907): cAMP-dependent protein kinase catalytic subunit alpha isoform X1 [K04345; EC 2.7.11.11]
PPP3CB (101132713): serine/threonine-protein phosphatase 2B catalytic subunit beta isoform isoform X1 [K04348; EC 3.1.3.16]
PPP3CA (101144930): serine/threonine-protein phosphatase 2B catalytic subunit alpha isoform isoform X1 [K04348; EC 3.1.3.16]
PPP3CC (101146305): serine/threonine-protein phosphatase 2B catalytic subunit gamma isoform isoform X1 [K04348; EC 3.1.3.16]
EGFR (101126190): epidermal growth factor receptor isoform X1 [K04361; EC 2.7.10.1]
RAF1 (101136454): RAF proto-oncogene serine/threonine-protein kinase isoform X3 [K04366; EC 2.7.11.1]
MAP2K1 (101132391): dual specificity mitogen-activated protein kinase kinase 1 isoform X1 [K04368; EC 2.7.12.2]
MAP2K2 (101126885): dual specificity mitogen-activated protein kinase kinase 2 [K04369; EC 2.7.12.2]
MAPK3 (101135988): LOW QUALITY PROTEIN: mitogen-activated protein kinase 3 [K04371; EC 2.7.11.24]
MAPK1 (101140164): mitogen-activated protein kinase 1 [K04371; EC 2.7.11.24]
ELK1 (101133308): LOW QUALITY PROTEIN: ETS domain-containing protein Elk-1 [K04375]
FOS (101127590): proto-oncogene c-Fos [K04379]
NFATC1 (101147593): nuclear factor of activated T-cells, cytoplasmic 1 isoform X1 [K04446]
NFATC1 (115931411): nuclear factor of activated T-cells, cytoplasmic 1 isoform X1 [K04446]
JUN (101145729): transcription factor AP-1 [K04448]
MEF2C (101139415): myocyte-specific enhancer factor 2C isoform X1 [K04454]
MAP2K5 (101137194): dual specificity mitogen-activated protein kinase kinase 5 isoform X1 [K04463; EC 2.7.12.2]
MAPK7 (101137450): mitogen-activated protein kinase 7 isoform X1 [K04464; EC 2.7.11.24]
CCND1 (101130447): G1/S-specific cyclin-D1 [K04503]
101144860: G1/S-specific cyclin-D1 [K04503]
RHOA (101134778): transforming protein RhoA [K04513]
ROCK1 (101154194): rho-associated protein kinase 1 [K04514; EC 2.7.11.39]
CAMK2D (101134676): calcium/calmodulin-dependent protein kinase type II subunit delta isoform X29 [K04515; EC 2.7.11.17]
CAMK2G (101136547): calcium/calmodulin-dependent protein kinase type II subunit gamma isoform X1 [K04515; EC 2.7.11.17]
CAMK2B (101148194): calcium/calmodulin-dependent protein kinase type II subunit beta isoform X1 [K04515; EC 2.7.11.17]
CAMK2A (101153594): calcium/calmodulin-dependent protein kinase type II subunit alpha isoform X1 [K04515; EC 2.7.11.17]
GNAO1 (101150695): guanine nucleotide-binding protein G(o) subunit alpha isoform X1 [K04534]
GNAI3 (101125616): guanine nucleotide-binding protein G(i) subunit alpha [K04630]
GNAI2 (101150178): guanine nucleotide-binding protein G(I) subunit alpha-2 isoform X1 [K04630]
GNAI1 (101154597): guanine nucleotide-binding protein G(i) subunit alpha-1 [K04630]
101132215: neuroendocrine secretory protein 55 [K04632]
GNAS (109023045): guanine nucleotide-binding protein G(s) subunit alpha isoform X10 [K04632]
GNAQ (101149651): guanine nucleotide-binding protein G(q) subunit alpha [K04634]
CACNA1C (101134060): voltage-dependent L-type calcium channel subunit alpha-1C isoform X1 [K04850]
CACNA1D (101140987): voltage-dependent L-type calcium channel subunit alpha-1D [K04851]
CACNA1F (101131714): voltage-dependent L-type calcium channel subunit alpha-1F isoform X1 [K04853]
CACNA1S (101150507): voltage-dependent L-type calcium channel subunit alpha-1S [K04857]
CACNA2D1 (101128490): voltage-dependent calcium channel subunit alpha-2/delta-1 isoform X1 [K04858]
CACNA2D2 (101126134): voltage-dependent calcium channel alpha-2/delta-2 [K04859]
CACNA2D3 (101147075): voltage-dependent calcium channel subunit alpha-2/delta-3 isoform X1 [K04860]
CACNA2D4 (101153550): voltage-dependent calcium channel subunit alpha-2/delta-4 [K04861]
CACNB1 (109025142): voltage-dependent L-type calcium channel subunit beta-1 isoform X1 [K04862]
CACNB2 (101142555): voltage-dependent L-type calcium channel subunit beta-2 isoform X2 [K04863]
CACNB3 (101141345): voltage-dependent L-type calcium channel subunit beta-3 isoform X1 [K04864]
CACNB4 (101137663): voltage-dependent L-type calcium channel subunit beta-4 isoform X4 [K04865]
CACNG1 (101125914): voltage-dependent calcium channel gamma-1 subunit [K04866]
CACNG2 (101134952): voltage-dependent calcium channel gamma-2 subunit [K04867]
CACNG3 (101145059): voltage-dependent calcium channel gamma-3 subunit isoform X1 [K04868]
CACNG4 (109023084): voltage-dependent calcium channel gamma-4 subunit [K04869]
CACNG5 (101125554): voltage-dependent calcium channel gamma-5 subunit isoform X2 [K04870]
CACNG6 (101143008): voltage-dependent calcium channel gamma-6 subunit isoform X1 [K04871]
CACNG7 (101142652): voltage-dependent calcium channel gamma-7 subunit isoform X4 [K04872]
CACNG8 (101144712): voltage-dependent calcium channel gamma-8 subunit [K04873]
ITPR1 (101151145): inositol 1,4,5-trisphosphate receptor type 1 isoform X1 [K04958]
ITPR2 (101151502): inositol 1,4,5-trisphosphate receptor type 2 [K04959]
ITPR3 (101124725): inositol 1,4,5-trisphosphate receptor type 3 isoform X6 [K04960]
RYR1 (101143735): ryanodine receptor 1 [K04961]
RYR2 (101152456): ryanodine receptor 2 isoform X1 [K04962]
RYR3 (101140612): ryanodine receptor 3 [K04963]
TRPM2 (101133784): transient receptor potential cation channel subfamily M member 2 isoform X1 [K04977; EC 3.6.1.13]
KCNJ2 (101143943): potassium inwardly-rectifying channel subfamily J member 2 [K04996]
KCNJ3 (101147418): G protein-activated inward rectifier potassium channel 1 isoform X1 [K04997]
KCNJ5 (101150659): G protein-activated inward rectifier potassium channel 4 [K04999]
KCNJ6 (101141898): G protein-activated inward rectifier potassium channel 2 [K05000]
KCNJ9 (101143654): G protein-activated inward rectifier potassium channel 3 isoform X1 [K05002]
KCNJ12 (101147462): potassium inwardly-rectifying channel subfamily J member 12/18 [K05005]
109026822: potassium inwardly-rectifying channel subfamily J member 12/18 [K05005]
129533583: potassium inwardly-rectifying channel subfamily J member 12/18 [K05005]
KCNJ14 (101144470): potassium inwardly-rectifying channel subfamily J member 14 [K05007]
OXT (101151686): oxytocin-neurophysin 1 [K05243]
ACTG1 (101125802): actin, cytoplasmic 2 [K05692]
ACTB (101127752): actin [K05692]
101152821: LOW QUALITY PROTEIN: actin-like [K05692]
SRC (101153251): proto-oncogene tyrosine-protein kinase Src [K05704; EC 2.7.10.2]
PLCB3 (101129357): 1-phosphatidylinositol 4,5-bisphosphate phosphodiesterase beta-3 [K05858; EC 3.1.4.11]
PLCB2 (101140350): 1-phosphatidylinositol 4,5-bisphosphate phosphodiesterase beta-2 isoform X1 [K05858; EC 3.1.4.11]
PLCB1 (101153613): 1-phosphatidylinositol 4,5-bisphosphate phosphodiesterase beta-1 isoform X1 [K05858; EC 3.1.4.11]
PLCB4 (101154323): 1-phosphatidylinositol 4,5-bisphosphate phosphodiesterase beta-4 [K05858; EC 3.1.4.11]
CAMK4 (101140371): calcium/calmodulin-dependent protein kinase type IV isoform X2 [K05869; EC 2.7.11.17]
PPP3R2 (101144871): calcineurin subunit [K06268]
PPP3R1 (115933538): calcineurin subunit [K06268]
PPP1CB (101129953): serine/threonine-protein phosphatase PP1-beta catalytic subunit [K06269; EC 3.1.3.16]
PPP1CC (101143438): serine/threonine-protein phosphatase PP1-gamma catalytic subunit [K06269; EC 3.1.3.16]
PPP1CA (129525268): serine/threonine-protein phosphatase PP1-alpha catalytic subunit [K06269; EC 3.1.3.16]
PPP1R12A (101139376): protein phosphatase 1 regulatory subunit 12A isoform X1 [K06270]
CDKN1A (101126640): cyclin-dependent kinase inhibitor 1 isoform X1 [K06625]
PRKAA2 (101137882): 5'-AMP-activated protein kinase catalytic subunit alpha-2 [K07198; EC 2.7.11.31]
PRKAA1 (101152987): 5'-AMP-activated protein kinase catalytic subunit alpha-1 isoform X2 [K07198; EC 2.7.11.31]
PRKAB1 (101126241): 5'-AMP-activated protein kinase subunit beta-1 [K07199]
PRKAB2 (101151966): 5'-AMP-activated protein kinase subunit beta-2 [K07199]
PRKAG2 (101130530): 5'-AMP-activated protein kinase subunit gamma-2 isoform X1 [K07200]
PRKAG3 (101132134): 5'-AMP-activated protein kinase subunit gamma-3 [K07200]
PRKAG1 (101143913): 5'-AMP-activated protein kinase subunit gamma-1 isoform X2 [K07200]
CAMKK2 (101147428): calcium/calmodulin-dependent protein kinase kinase 2 isoform X1 [K07359; EC 2.7.11.17]
KRAS (101144039): GTPase KRas isoform X1 [K07827]
NRAS (101146562): GTPase NRas [K07828]
ADCY1 (101125943): adenylate cyclase type 1 [K08041; EC 4.6.1.1]
ADCY2 (101141389): adenylate cyclase type 2 [K08042; EC 4.6.1.1]
ADCY3 (101144031): adenylate cyclase type 3 isoform X4 [K08043; EC 4.6.1.1]
ADCY4 (101125890): adenylate cyclase type 4 isoform X1 [K08044; EC 4.6.1.1]
ADCY5 (101150181): adenylate cyclase type 5 isoform X2 [K08045; EC 4.6.1.1]
ADCY6 (101139873): adenylate cyclase type 6 [K08046; EC 4.6.1.1]
ADCY7 (101126268): adenylate cyclase type 7 isoform X1 [K08047; EC 4.6.1.1]
ADCY8 (101142672): adenylate cyclase type 8 isoform X1 [K08048; EC 4.6.1.1]
ADCY9 (101145410): adenylate cyclase type 9 [K08049; EC 4.6.1.1]
EEF2K (101135987): eukaryotic elongation factor 2 kinase [K08292; EC 2.7.11.20]
CAMK1D (101127167): calcium/calmodulin-dependent protein kinase type 1D isoform X1 [K08794; EC 2.7.11.17]
CAMK1 (101140710): calcium/calmodulin-dependent protein kinase type 1 isoform X2 [K08794; EC 2.7.11.17]
CAMK1G (101146568): calcium/calmodulin-dependent protein kinase type 1G [K08794; EC 2.7.11.17]
PTGS2 (101146681): prostaglandin G/H synthase 2 [K11987; EC 1.14.99.1]
GUCY1A1 (101139175): guanylate cyclase soluble subunit alpha-1 isoform X1 [K12318; EC 4.6.1.2]
GUCY1A2 (101146114): guanylate cyclase soluble subunit alpha-2 [K12318; EC 4.6.1.2]
101128425: LOW QUALITY PROTEIN: guanylate cyclase soluble subunit beta-2-like [K12319; EC 4.6.1.2]
GUCY1B1 (101141380): guanylate cyclase soluble subunit beta-1 isoform X1 [K12319; EC 4.6.1.2]
NPR1 (101131617): atrial natriuretic peptide receptor 1 [K12323; EC 4.6.1.2]
NPR2 (101145840): atrial natriuretic peptide receptor 2 isoform X2 [K12324; EC 4.6.1.2]
PPP1R12B (101133217): protein phosphatase 1 regulatory subunit 12B [K12329]
NPPA (101133810): natriuretic peptides [K12334]
101139541: myosin light polypeptide 6-like [K12751]
MYL6B (101139755): myosin light chain 6B [K12751]
MYL6 (101140330): myosin light polypeptide 6 isoform X1 [K12751]
109026304: myosin light chain 6 [K12751]
MYL9 (101138103): myosin regulatory light polypeptide 9 [K12755]
NOS3 (101128007): nitric oxide synthase, endothelial isoform X1 [K13242; EC 1.14.13.39]
PLA2G4C (101126764): cytosolic phospholipase A2 gamma [K16342; EC 3.1.1.4]
PLA2G4E (101137812): cytosolic phospholipase A2 epsilon [K16342; EC 3.1.1.4]
PLA2G4F (101138793): cytosolic phospholipase A2 zeta [K16342; EC 3.1.1.4]
PLA2G4A (101147399): cytosolic phospholipase A2 [K16342; EC 3.1.1.4]
PLA2G4D (109025233): cytosolic phospholipase A2 delta [K16342; EC 3.1.1.4]
PLA2G4B (129527107): LOW QUALITY PROTEIN: cytosolic phospholipase A2 beta [K16342; EC 3.1.1.4]
129529226: cytosolic phospholipase A2 beta isoform X1 [K16342; EC 3.1.1.4]
129531982: cytosolic phospholipase A2 beta-like isoform X1 [K16342; EC 3.1.1.4]
129532042: cytosolic phospholipase A2 beta [K16342; EC 3.1.1.4]
129534588: cytosolic phospholipase A2 beta-like isoform X1 [K16342; EC 3.1.1.4]
134758744: cytosolic phospholipase A2 beta-like [K16342; EC 3.1.1.4]
NFATC2 (101131247): nuclear factor of activated T-cells, cytoplasmic 2 isoform X1 [K17332]
NFATC3 (101142854): nuclear factor of activated T-cells, cytoplasmic 3 isoform X1 [K17333]
NFATC4 (101128787): nuclear factor of activated T-cells, cytoplasmic 4 isoform X1 [K17334]
ROCK2 (101134988): rho-associated protein kinase 2 [K17388; EC 2.7.11.39]
PPP1R12C (101136268): LOW QUALITY PROTEIN: protein phosphatase 1 regulatory subunit 12C [K17457]
115933218: LOW QUALITY PROTEIN: protein phosphatase 1 regulatory subunit 12C-like [K17457]
RCAN1 (101153139): calcipressin-1 isoform X1 [K17901]
RGS2 (101154128): regulator of G-protein signaling 2 [K18154]
PRKCB (101150691): protein kinase [K19662; EC 2.7.11.13]
PRKCG (101139074): protein kinase [K19663; EC 2.7.11.13]
PIK3CG (101153738): phosphatidylinositol 4,5-bisphosphate 3-kinase catalytic subunit gamma isoform [K21289; EC 2.7.1.153]
PIK3R6 (101128094): phosphoinositide 3-kinase regulatory subunit 6 [K21290]
PIK3R5 (101128463): phosphoinositide 3-kinase regulatory subunit 5 isoform X1 [K21290]

The pathway described above: Oxytocin signaling pathway - Gorilla gorilla gorilla (western lowland gorilla)
KEGG pathway ggo04921
Class: Organismal Systems > Endocrine system

Oxytocin (OT) is a nonapeptide synthesized by the magno-cellular neurons located in the supraoptic (SON) and paraventricular (PVN) nuclei of the hypothalamus. It exerts a wide variety of central and peripheral effects. However, its best-known and most well-established roles are stimulation of uterine contractions during parturition and milk release during lactation. Oxytocin also influences cardiovascular regulation and various social behaviors. The actions of OT are all mediated by one type of OT receptor (OTR). This is a transmembrane receptor belonging to the G-protein-coupled receptor superfamily. The main signaling pathway is the Gq/PLC/Ins3 pathway, but the MAPK and the RhoA/Rho kinase pathways are also activated, contributing to increased prostaglandin production and direct contractile effect on myometrial cells. In the cardiovascular system, OTR is associated with the ANP-cGMP and NO-cGMP pathways, which reduce the force and rate of contraction and increase vasodilatation.
